asparagine degradation I

Organism: Bacillus subtilis 168
Source: BsubCyc 2.6
This pathway was predicted computationally in this organism.

Identifier: ASPARAGINE-DEG1-PWY
Synonyms: asparagine degradation 1
Pathway class: L-asparagine Degradation
Evidence: computational

Reaction steps:
1. L-asparagine + H2O => L-aspartate + ammonium (EC 3.5.1.38, 3.5.1.1; ASPARAGHYD-RXN)
   enzyme: exported L-asparaginase, encoded by ansA (BSU23580)

Genes (1): ansA
